A KEGG organism pathway
Organism: Myroides sp. A21 (Prokaryotes > Bacteria > Bacteroidota > Myroides)
Projected from a reference pathway through KEGG orthologs, so not all of it need apply to this organism.

Reaction sequence 1:
1. L-Valine <=> 3-Methyl-2-oxobutanoic acid. L-Valine + 2-Oxoglutarate <=> 3-Methyl-2-oxobutanoic acid + L-Glutamate (R01214, EC 2.6.1.42). Catalysed by branched-chain amino acid aminotransferase: pabC (MYRA21_2056), ilvK (MYRA21_3711).
2. 3-Methyl-2-oxobutanoic acid => 2-Dehydropantoate. 5,10-Methylenetetrahydrofolate + 3-Methyl-2-oxobutanoic acid + H2O <=> Tetrahydrofolate + 2-Dehydropantoate (R01226, EC 2.1.2.11). Catalysed by 3-methyl-2-oxobutanoate hydroxymethyltransferase: panB (MYRA21_2305).
3. 2-Dehydropantoate <=> (R)-Pantoate. (R)-Pantoate + NADP+ <=> 2-Dehydropantoate + NADPH + H+ (R02472, EC 1.1.1.169). Catalysed by 2-dehydropantoate 2-reductase: panE (MYRA21_3120).
4. New starting compound: L-Aspartate => beta-Alanine. L-Aspartate <=> beta-Alanine + CO2 (R00489, EC 4.1.1.11). Catalysed by aspartate 1-decarboxylase: panD (MYRA21_1306).
5. (R)-Pantoate + beta-Alanine => Pantothenate. ATP + (R)-Pantoate + beta-Alanine <=> AMP + Diphosphate + Pantothenate (R02473, EC 6.3.2.1). Catalysed by pantoate--beta-alanine ligase: panC (MYRA21_1307).

Reaction sequence 2:
1. Pantothenate => D-4'-Phosphopantothenate. ATP + Pantothenate <=> ADP + D-4'-Phosphopantothenate (R03018, EC 2.7.1.33). Catalysed by type III pantothenate kinase: coaX (MYRA21_1823).
2. D-4'-Phosphopantothenate => (R)-4'-Phosphopantothenoyl-L-cysteine. CTP + D-4'-Phosphopantothenate + L-Cysteine <=> CMP + Diphosphate + (R)-4'-Phosphopantothenoyl-L-cysteine (R04231, EC 6.3.2.5). Catalysed by phosphopantothenoylcysteine decarboxylase / phosphopantothenate---cysteine ligase: coaBC (MYRA21_0408).
3. (R)-4'-Phosphopantothenoyl-L-cysteine => Pantetheine 4'-phosphate. (R)-4'-Phosphopantothenoyl-L-cysteine <=> Pantetheine 4'-phosphate + CO2 (R03269, EC 4.1.1.36). Catalysed by phosphopantothenoylcysteine decarboxylase / phosphopantothenate---cysteine ligase: coaBC.
4. Pantetheine 4'-phosphate <=> Dephospho-CoA. ATP + Pantetheine 4'-phosphate <=> Diphosphate + Dephospho-CoA (R03035, EC 2.7.7.3). Catalysed by pantetheine-phosphate adenylyltransferase: coaD (MYRA21_1973).
5. Dephospho-CoA => CoA. ATP + Dephospho-CoA <=> ADP + CoA (R00130, EC 2.7.1.24). Catalysed by dephospho-CoA kinase: coaE (MYRA21_2733).

Further reactions:
* 3-Aminopropanal => beta-Alanine. 3-Aminopropanal + NAD+ + H2O <=> beta-Alanine + NADH + H+ (R00904, EC 1.2.1.3). Catalysed by aldehyde dehydrogenase (NAD+): MYRA21_2661.
* CoA + Apo-[acyl-carrier protein] => Acyl-carrier protein + Adenosine 3',5'-bisphosphate. CoA + Apo-[acyl-carrier protein] <=> Adenosine 3',5'-bisphosphate + Acyl-carrier protein (R01625, EC 2.7.8.-). Catalysed by 4'-phosphopantetheinyl transferase: MYRA21_0868.
* Acyl-carrier protein => Pantetheine 4'-phosphate + Apo-[acyl-carrier protein]. Acyl-carrier protein + H2O <=> Pantetheine 4'-phosphate + Apo-[acyl-carrier protein] (R01623, EC 3.1.4.14). Catalysed by acyl carrier protein phosphodiesterase: MYRA21_3688.
* Pyruvate => (S)-2-Acetolactate. (S)-2-Acetolactate + CO2 <=> 2 Pyruvate (R00226, EC 2.2.1.6). Catalysed by acetolactate synthase I/II/III large subunit: ilvB (MYRA21_3574); acetolactate synthase I/III small subunit: ilvH (MYRA21_3573).
* (S)-2-Acetolactate => (R)-2,3-Dihydroxy-3-methylbutanoate. (R)-2,3-Dihydroxy-3-methylbutanoate + NADP+ <=> (S)-2-Acetolactate + NADPH + H+ (R04439, EC 1.1.1.86). Catalysed by ketol-acid reductoisomerase: ilvC (MYRA21_3572).
* (R)-2,3-Dihydroxy-3-methylbutanoate => 3-Methyl-2-oxobutanoic acid. (R)-2,3-Dihydroxy-3-methylbutanoate <=> 3-Methyl-2-oxobutanoic acid + H2O (R04441, EC 4.2.1.9). Catalysed by dihydroxy-acid dehydratase: ilvD (MYRA21_3575).
* Pantetheine => Pantetheine 4'-phosphate. ATP + Pantetheine <=> ADP + Pantetheine 4'-phosphate (R02971, EC 2.7.1.33). Catalysed by type III pantothenate kinase: coaX.
* N-((R)-Pantothenoyl)-L-cysteine => (R)-4'-Phosphopantothenoyl-L-cysteine. ATP + N-((R)-Pantothenoyl)-L-cysteine <=> ADP + (R)-4'-Phosphopantothenoyl-L-cysteine (R04391, EC 2.7.1.33). Catalysed by type III pantothenate kinase: coaX.

Name of this pathway: Pantothenate and CoA biosynthesis - Myroides sp. A21
KEGG pathway myr00770
Class: Metabolism > Metabolism of cofactors and vitamins

Modules complete in this genome:
* Valine/isoleucine biosynthesis, pyruvate => valine / 2-oxobutanoate => isoleucine (M00019)
* Pantothenate biosynthesis, valine/L-aspartate => pantothenate (M00119)
* Coenzyme A biosynthesis, pantothenate => CoA (M00120)
